AGORA2 Cutibacterium acnes HL037PA2, a genome-scale metabolic model of Cutibacterium acnes HL037PA2: subsystems with one or two reactions

Butanoate metabolism
1. acetolactate decarboxylase, EC 4.1.1.5
   (S)-2-Acetolactate + H+ -> (R)-Acetoin + CO2  (cytosol)
   Genes: HMPREF9621_RS06955
2. acyl-CoA dehydrogenase (butanoyl-CoA), EC 1.3.8.1
   crotonoyl-CoA(4-) + H+ + NADH <-> Butanoyl-CoA + NAD+  (cytosol)
   Genes: HMPREF9621_RS06020

Fatty acid oxidation
1. Acetyl Coenzyme A Acp Transacylase, EC 2.3.1.38
   acyl carrier protein + Acetyl-CoA <-> Acetyl-ACP + CoA  (cytosol)
   Genes: HMPREF9621_RS02355 and HMPREF9621_RS02365
2. Malonyl Coenzyme A-Acp Transacylase, EC 2.3.1.85
   acyl carrier protein + Malonyl-CoA <-> CoA + Malonyl-[acyl-carrier protein]  (cytosol)
   Genes: HMPREF9621_RS02350 or HMPREF9621_RS13605

Glutathione metabolism
1. Alanyl Aminopeptidase (Cys-Gly), EC 3.4.11.1, 3.4.11.2, 3.4.11.23, 3.4.13.-, 3.4.13.18
   L-cysteinylglycine + H2O -> L-cysteine + Glycine  (cytosol)
   Genes: (HMPREF9621_RS07910 or HMPREF9621_RS03965) or HMPREF9621_RS03775 or HMPREF9621_RS06570 or HMPREF9621_RS06570
2. Gamma-glutamyltransferase, EC 2.3.2.2
   L-cysteinylglycine + L-glutamate -> Reduced glutathione + H2O  (cytosol)

Oxidative phosphorylation
1. Cytochrome Cbb3 oxidase (Ubiquinol), EC 1.10.3.10
   4 H+ [cytosol] + 0.5 O2 [cytosol] + Ubiquinol-8 [cytosol] -> H2O [cytosol] + 4 H+ [extracellular space] + Ubiquinone-8 [cytosol]
   Genes: 765123.3.793_7.peg or 765123.3.804_8.peg or 765123.3.805_6.peg or 765123.3.806_5.peg
2. Inorganic Diphosphatase, EC 3.6.1.1
   H2O + Diphosphate -> H+ + 2 phosphate  (cytosol)
   Genes: HMPREF9621_RS10655

Drug metabolism
1. Cytidine Deaminase (Gemcitabine)
   Gemcitabine + H2O + H+ -> 2,2-Difluorodeoxyuridine + Ammonium  (cytosol)
   Genes: 765123.3.1828.peg

Nucleotide sugar metabolism
1. Glucose-1-Phosphate Thymidylyltransferase, EC 2.7.7.24
   dTTP + D-Glucose 1-phosphate + H+ -> dTDP-glucose(2-) + Diphosphate  (cytosol)
   Genes: HMPREF9621_RS12300

Heparan sulfate degradation
1. B-galactosidase (Lactulose)
   H2O + Lactulose -> D-Fructose + D-Galactose  (cytosol)
   Genes: 765123.3.443_12.peg

Lipopolysaccharide biosynthesis
1. Glucosyltransferase IV, reversible, EC 2.4.1.-
   phosphate + Sucrose <-> D-Fructose + D-Glucose 1-phosphate  (cytosol)
   Genes: HMPREF9621_RS02855 or HMPREF9621_RS02860

tRNA Charging
1. glutamyl-tRNA reductase, EC 1.2.1.70
   L-Glutamyl-tRNA(Glu) + H+ + NADPH -> L-Glutamate 1-semialdehyde + NADP+ + tRNA (Glu)  (cytosol)
   Genes: HMPREF9621_RS10330
2. Glutamyl-tRNA synthetase, EC 6.1.1.17
   ATP + L-glutamate + tRNA (Glu) -> AMP + L-Glutamyl-tRNA(Glu) + Diphosphate  (cytosol)
   Genes: HMPREF9621_RS07760

Tetrahydrobiopterin metabolism
1. GTP Cyclohydrolase I, EC 3.5.4.16
   GTP + H2O -> 7,8-dihydroneopterin 3-triphosphate(4-) + Formate + H+  (cytosol)
   Genes: 765123.3.2282_1.peg

Miscellaneous
1. Carboxylic Acid Dissociation, EC 4.2.1.1
   CO2 + H2O <-> H+ + Bicarbonate  (cytosol)

Squalene and cholesterol synthesis
1. Isopentenyl-Diphosphate D-Isomerase, EC 5.3.3.2
   Isopentenyl diphosphate <-> Dimethylallyl diphosphate  (cytosol)
   Genes: HMPREF9621_RS06565

Nitrogen metabolism
1. Cytochrome cd1 nitrite reductase (EC:1.7.2.1)
   Ferricytochrome c + H2O + Nitric oxide <-> Ferrocytochrome C + 2 H+ + Nitrite  (cytosol)
   Genes: 765123.3.2488_43.peg

Glyoxylate and dicarboxylate metabolism
1. Phosphoglycolate Phosphatase, EC 3.1.3.18
   2-phosphonatoglycolate(3-) + H2O -> glycolate + phosphate  (cytosol)
   Genes: HMPREF9621_RS12140

Others
1. NADPH protein-disulfide oxidoreductase
   NADP+ + Protein dithiol <-> H+ + NADPH + Protein disulfide  (cytosol)
   Genes: HMPREF9621_RS05245 or HMPREF9621_RS04555 or HMPREF9621_RS08205 or HMPREF9621_RS06670 or HMPREF9621_RS03320 or HMPREF9621_RS07765 or HMPREF9621_RS05745
2. Peptide-methionine thioredoxin-disulfide S-oxidoreductase
   H2O + Peptide-L-methionine + Oxidized thioredoxin <-> Peptide-L-methionine (R)-S-oxide + Reduced thioredoxin  (cytosol)
   Genes: HMPREF9621_RS01905

Sulfur metabolism
1. Thioredoxin reductase (EC 1.8.1.9)
   H+ + NADPH + Oxidized thioredoxin <-> NADP+ + Reduced thioredoxin  (cytosol)
   Genes: HMPREF9621_RS12195